Pathway: Thiamine metabolism - Parabacteroides distasonis
KEGG pathway pdi00730
Organism: Parabacteroides distasonis (Prokaryotes > Bacteria > Bacteroidota > Parabacteroides)
Projected from a reference pathway through KEGG orthologs, so not all of it need apply to this organism.
Class: Metabolism > Metabolism of cofactors and vitamins

[Thiamine biosynthesis, archaea, AIR (+ NAD+) => TMP/TPP (module M00896, complete in this genome)]
Step 1: Glycine + NAD+ => ADP-5-ethyl-4-methylthiazole-2-carboxylate. NAD+ + Glycine + Hydrogen sulfide <=> Nicotinamide + ADP-5-ethyl-4-methylthiazole-2-carboxylate + 3 H2O (R12026, EC 2.4.2.59). Catalysed by sulfide-dependent adenosine diphosphate thiazole synthase: BDI_1609.
Step 2: ADP-5-ethyl-4-methylthiazole-2-carboxylate => 2-(2-Carboxy-4-methylthiazol-5-yl)ethyl phosphate. Reaction R10711. No gene is listed for this step.
Step 3: New starting compound: Aminoimidazole ribotide => 4-Amino-2-methyl-5-(phosphooxymethyl)pyrimidine. Aminoimidazole ribotide + S-Adenosyl-L-methionine <=> 4-Amino-2-methyl-5-(phosphooxymethyl)pyrimidine + 5'-Deoxyadenosine + L-Methionine + Formate + CO (R03472, EC 4.1.99.17). Catalysed by phosphomethylpyrimidine synthase: BDI_1059.
Step 4: 4-Amino-2-methyl-5-(phosphooxymethyl)pyrimidine => 4-Amino-5-hydroxymethyl-2-methylpyrimidine diphosphate. ATP + 4-Amino-2-methyl-5-(phosphooxymethyl)pyrimidine <=> ADP + 4-Amino-5-hydroxymethyl-2-methylpyrimidine diphosphate (R04509, EC 2.7.4.7). Catalysed by hydroxymethylpyrimidine/phosphomethylpyrimidine kinase: BDI_1062.
Step 5: 4-Amino-5-hydroxymethyl-2-methylpyrimidine diphosphate + 2-(2-Carboxy-4-methylthiazol-5-yl)ethyl phosphate => Thiamin monophosphate. 4-Amino-5-hydroxymethyl-2-methylpyrimidine diphosphate + 2-(2-Carboxy-4-methylthiazol-5-yl)ethyl phosphate <=> Thiamin monophosphate + Diphosphate + CO2 (R10712, EC 2.5.1.3). Catalysed by thiamine-phosphate pyrophosphorylase: BDI_1060, BDI_1061.
Step 6: Thiamin monophosphate => Thiamin diphosphate. ATP + Thiamin monophosphate <=> ADP + Thiamin diphosphate (R00617, EC 2.7.4.16). Catalysed by thiamine-monophosphate kinase: BDI_3941.

[Thiamine salvage pathway, HMP/HET => TMP (module M00899, partly present)]
Step 1: 5-(2-Hydroxyethyl)-4-methylthiazole => 4-Methyl-5-(2-phosphooxyethyl)thiazole. Reaction R04448. No gene is listed for this step.
Step 2: New starting compound: 4-Amino-5-hydroxymethyl-2-methylpyrimidine => 4-Amino-2-methyl-5-(phosphooxymethyl)pyrimidine. ATP + 4-Amino-5-hydroxymethyl-2-methylpyrimidine <=> ADP + 4-Amino-2-methyl-5-(phosphooxymethyl)pyrimidine (R03471, EC 2.7.1.49). Catalysed by hydroxymethylpyrimidine/phosphomethylpyrimidine kinase: BDI_1062.
Step 3: 4-Amino-2-methyl-5-(phosphooxymethyl)pyrimidine => 4-Amino-5-hydroxymethyl-2-methylpyrimidine diphosphate. Reaction R04509 (BDI_1062), as in step 4 of module M00896.
Step 4: 4-Amino-5-hydroxymethyl-2-methylpyrimidine diphosphate + 4-Methyl-5-(2-phosphooxyethyl)thiazole => Thiamin monophosphate. 4-Amino-5-hydroxymethyl-2-methylpyrimidine diphosphate + 4-Methyl-5-(2-phosphooxyethyl)thiazole <=> Diphosphate + Thiamin monophosphate (R03223, EC 2.5.1.3). Catalysed by thiamine-phosphate pyrophosphorylase: BDI_1060, BDI_1061.

[Further reactions]
- Thiamin monophosphate => Thiamine. Thiamin monophosphate + H2O <=> Thiamine + Orthophosphate (R02135, EC 3.1.3.1, 3.1.3.100). Catalysed by alkaline phosphatase: BDI_0912, BDI_3180; ribosome biogenesis GTPase / thiamine phosphate phosphatase: BDI_3377.
- Thiamine => Thiamin diphosphate. ATP + Thiamine <=> AMP + Thiamin diphosphate (R00619, EC 2.7.6.2). Catalysed by thiamine pyrophosphokinase: BDI_3529.
- Thiamin diphosphate => Thiamin monophosphate. Thiamin diphosphate + H2O <=> Thiamin monophosphate + Orthophosphate (R00615, EC 3.6.1.-). Catalysed by ribosome biogenesis GTPase / thiamine phosphate phosphatase: BDI_3377.
- Thiamin diphosphate => Thiamin triphosphate. Thiamin diphosphate + ADP <=> Thiamin triphosphate + AMP (R11319, EC 2.7.4.3). Catalysed by adenylate kinase: BDI_1898.
- D-Glyceraldehyde 3-phosphate + Pyruvate => 1-Deoxy-D-xylulose 5-phosphate. Pyruvate + D-Glyceraldehyde 3-phosphate <=> 1-Deoxy-D-xylulose 5-phosphate + CO2 (R05636, EC 2.2.1.7). Catalysed by 1-deoxy-D-xylulose-5-phosphate synthase: BDI_2664.

[Modules complete in this genome]
- Thiamine biosynthesis, archaea, AIR (+ NAD+) => TMP/TPP (M00896)
